Clusters of the STRING functional association network
Organism: Dictyostelium purpureum
Each line gives the genes, then the name.

F0ZGH1_DICPU, F0ZI28_DICPU, F0ZTG5_DICPU, F0ZTK8_DICPU, F1A270_DICPU -> Non-homologous end-joining
F0ZC78_DICPU, F0ZCJ6_DICPU, F0ZMG2_DICPU, F0ZV41_DICPU, NTH1, F0ZVW8_DICPU, F0ZWK7_DICPU, F1A0E3_DICPU, F1A0X7_DICPU, F1A2U0_DICPU -> DNA N-glycosylase activity, and Endonuclease V
F0ZCJ6_DICPU, F0ZV41_DICPU, NTH1, F0ZVW8_DICPU, F0ZWK7_DICPU -> HhH-GPD domain
F0Z7R1_DICPU, F0Z8R5_DICPU, F0Z9M2_DICPU, F0Z9R6_DICPU, F0ZA45_DICPU, F0ZAC9_DICPU, F0ZEC2_DICPU, F0ZEK4_DICPU, F0ZEW2_DICPU, F0ZI36_DICPU, F0ZIB3_DICPU, F0ZIM7_DICPU, F0ZL61_DICPU, F0ZMW2_DICPU, F0ZNF2_DICPU, F0ZPA5_DICPU, F0ZUL4_DICPU, F0ZVV5_DICPU, F0ZVY5_DICPU, F0ZXZ1_DICPU, F1A1K6_DICPU, F1A3D0_DICPU -> Mixed, incl. Fanconi Anemia Pathway, and Restriction endonuclease type II-like
F0Z7R1_DICPU, F0Z8R5_DICPU, F0Z9M2_DICPU, F0ZA45_DICPU, F0ZAC9_DICPU, F0ZI36_DICPU, F0ZIB3_DICPU, F0ZL61_DICPU, F0ZMW2_DICPU, F0ZNF2_DICPU, F0ZPA5_DICPU, F0ZUL4_DICPU, F0ZVV5_DICPU, F0ZVY5_DICPU, F1A1K6_DICPU, F1A3D0_DICPU -> Mixed, incl. Fanconi Anemia Pathway, and DNA polymerase A
F0Z8R5_DICPU, F0ZA45_DICPU, F0ZAC9_DICPU, F0ZI36_DICPU, F0ZL61_DICPU, F0ZNF2_DICPU, F0ZUL4_DICPU, F0ZVV5_DICPU, F0ZVY5_DICPU, F1A3D0_DICPU -> Fanconi Anemia Pathway, and ERCC4 domain
F0Z8R5_DICPU, F0ZL61_DICPU, F0ZNF2_DICPU, F0ZUL4_DICPU, F1A3D0_DICPU -> ERCC4 domain, and Cellular response to UV
F0ZA45_DICPU, F0ZAC9_DICPU, F0ZI36_DICPU, F0ZVV5_DICPU, F0ZVY5_DICPU -> DNA polymerase binding, and FANCL C-terminal domain
F0Z6I7_DICPU, F0Z771_DICPU, dstC, F0Z8C9_DICPU, F0Z8J2_DICPU, F0Z8T7_DICPU, F0Z988_DICPU, F0Z9Z2_DICPU, F0ZB94_DICPU, F0ZCB0_DICPU, F0ZCH3_DICPU, F0ZE90_DICPU, F0ZEF6_DICPU, F0ZER8_DICPU, F0ZG70_DICPU, F0ZHF2_DICPU, F0ZID8_DICPU, F0ZJ20_DICPU, F0ZJG7_DICPU, F0ZJT6_DICPU, F0ZKY3_DICPU, F0ZLM4_DICPU, F0ZMD7_DICPU, F0ZMF8_DICPU, ABCH3, F0ZNB2_DICPU, F0ZNH1_DICPU, F0ZPJ0_DICPU, F0ZPY7_DICPU, F0ZQ24_DICPU, F0ZQE0_DICPU, F0ZQJ6_DICPU, F0ZRE5_DICPU, F0ZRX8_DICPU, F0ZTP2_DICPU, F0ZUJ4_DICPU, F0ZVA1_DICPU, F0ZVX8_DICPU, F0ZW19_DICPU, F0ZW21_DICPU, F0ZW22_DICPU, F0ZX92_DICPU, F0ZXY6_DICPU, F0ZZ97_DICPU, F1A023_DICPU, F1A0K1_DICPU, F1A137_DICPU, F1A1A6_DICPU, F1A1Z4_DICPU, F1A2J1_DICPU, F1A2V5_DICPU, F1A4B4_DICPU, F1A4K5_DICPU, F1A576_DICPU, F1A5D7_DICPU, F1A5P7_DICPU, F1A5R9_DICPU, F1A6F2_DICPU -> Mixed, incl. Sister chromatid segregation, and Protein sumoylation
F0Z771_DICPU, F0Z8C9_DICPU, F0Z8J2_DICPU, F0Z8T7_DICPU, F0Z988_DICPU, F0Z9Z2_DICPU, F0ZCB0_DICPU, F0ZE90_DICPU, F0ZEF6_DICPU, F0ZER8_DICPU, F0ZG70_DICPU, F0ZJ20_DICPU, F0ZJG7_DICPU, F0ZJT6_DICPU, F0ZKY3_DICPU, F0ZLM4_DICPU, ABCH3, F0ZNH1_DICPU, F0ZPJ0_DICPU, F0ZPY7_DICPU, F0ZQE0_DICPU, F0ZRX8_DICPU, F0ZTP2_DICPU, F0ZVX8_DICPU, F0ZW19_DICPU, F0ZW21_DICPU, F0ZW22_DICPU, F0ZZ97_DICPU, F1A0K1_DICPU, F1A4K5_DICPU, F1A5D7_DICPU, F1A5R9_DICPU, F1A6F2_DICPU -> Sister chromatid segregation, and Smc5-Smc6 complex
F0Z8C9_DICPU, F0Z8J2_DICPU, F0Z8T7_DICPU, F0Z988_DICPU, F0Z9Z2_DICPU, F0ZE90_DICPU, F0ZEF6_DICPU, F0ZJG7_DICPU, F0ZJT6_DICPU, F0ZKY3_DICPU, ABCH3, F0ZPY7_DICPU, F0ZQE0_DICPU, F0ZTP2_DICPU, F0ZW19_DICPU, F0ZZ97_DICPU, F1A4K5_DICPU, F1A5R9_DICPU, F1A6F2_DICPU -> Sister chromatid segregation
F0Z8C9_DICPU, F0Z8T7_DICPU, F0Z988_DICPU, F0Z9Z2_DICPU, F0ZE90_DICPU, F0ZEF6_DICPU, F0ZJT6_DICPU, F0ZKY3_DICPU, ABCH3, F0ZZ97_DICPU -> Condensin complex, and Condensin complex subunit 1, C-terminal
F0Z8C9_DICPU, F0Z988_DICPU, F0ZE90_DICPU, F0ZEF6_DICPU, ABCH3 -> Mitotic chromosome condensation
F0Z8J2_DICPU, F0ZJG7_DICPU, F0ZPY7_DICPU, F0ZQE0_DICPU, F0ZTP2_DICPU -> Establishment of Sister Chromatid Cohesion
F0Z771_DICPU, F0ZCB0_DICPU, F0ZJ20_DICPU, F0ZNH1_DICPU, F0ZPJ0_DICPU, F0ZRX8_DICPU, F0ZW21_DICPU, F0ZW22_DICPU, F1A0K1_DICPU, F1A5D7_DICPU -> Smc5-Smc6 complex, and Glycosyl hydrolases family 25
F0Z771_DICPU, F0ZCB0_DICPU, F0ZW21_DICPU, F0ZW22_DICPU, F1A0K1_DICPU -> Smc5-Smc6 complex
F0Z6I7_DICPU, dstC, F0ZB94_DICPU, F0ZCH3_DICPU, F0ZHF2_DICPU, F0ZID8_DICPU, F0ZMD7_DICPU, F0ZMF8_DICPU, F0ZNB2_DICPU, F0ZQ24_DICPU, F0ZQJ6_DICPU, F0ZRE5_DICPU, F0ZUJ4_DICPU, F0ZVA1_DICPU, F0ZX92_DICPU, F0ZXY6_DICPU, F1A023_DICPU, F1A137_DICPU, F1A1A6_DICPU, F1A1Z4_DICPU, F1A2J1_DICPU, F1A2V5_DICPU, F1A5P7_DICPU -> Protein sumoylation, and Ulp1 protease family, C-terminal catalytic domain
F0Z6I7_DICPU, F0ZCH3_DICPU, F0ZHF2_DICPU, F0ZID8_DICPU, F0ZMD7_DICPU, F0ZQJ6_DICPU, F0ZUJ4_DICPU, F0ZVA1_DICPU, F0ZX92_DICPU, F0ZXY6_DICPU, F1A137_DICPU, F1A2J1_DICPU, F1A2V5_DICPU, F1A5P7_DICPU -> Processing and activation of SUMO, and Ulp1 protease family, C-terminal catalytic domain
F0Z6I7_DICPU, F0ZCH3_DICPU, F0ZQJ6_DICPU, F0ZUJ4_DICPU, F0ZX92_DICPU, F1A137_DICPU, F1A2J1_DICPU -> SUMOylation of RNA binding proteins, and SUMO activating enzyme complex
F0ZHF2_DICPU, F0ZID8_DICPU, F0ZMD7_DICPU, F0ZVA1_DICPU, F1A5P7_DICPU -> Ulp1 protease family, C-terminal catalytic domain
F0ZB94_DICPU, F0ZMF8_DICPU, F0ZNB2_DICPU, F1A023_DICPU, F1A1A6_DICPU -> Topoisomerase, and tyrosyl-DNA phosphodiesterase activity
F0Z810_DICPU, F0Z8A5_DICPU, F0ZB58_DICPU, F0ZGA2_DICPU, F0ZSS0_DICPU, F1A1Q0_DICPU -> Mixed, incl. Sulfotransferase, and AIG1-type guanine nucleotide-binding (G) domain
F0Z6Q6_DICPU, F0Z792_DICPU, F0Z7I5_DICPU, F0Z7N7_DICPU, F0Z983_DICPU, F0Z9J6_DICPU, F0Z9W1_DICPU, F0Z9W9_DICPU, F0ZA15_DICPU, F0ZA16_DICPU, F0ZA85_DICPU, F0ZAT8_DICPU, F0ZB33_DICPU, F0ZBB1_DICPU, F0ZBU6_DICPU, F0ZCQ0_DICPU, F0ZD18_DICPU, F0ZEK7_DICPU, F0ZF82_DICPU, F0ZF98_DICPU, F0ZFJ0_DICPU, F0ZFZ0_DICPU, F0ZGZ5_DICPU, F0ZH51_DICPU, F0ZHN6_DICPU, F0ZJ00_DICPU, F0ZJ25_DICPU, F0ZJT4_DICPU, F0ZKL8_DICPU, F0ZKN7_DICPU, F0ZM03_DICPU, F0ZMH8_DICPU, F0ZMP1_DICPU, F0ZQB3_DICPU, F0ZRR7_DICPU, F0ZS48_DICPU, F0ZSY5_DICPU, F0ZTU7_DICPU, F0ZUF8_DICPU, F0ZVI4_DICPU, F0ZVZ3_DICPU, F0ZWW7_DICPU, F0ZX54_DICPU, F0ZXD4_DICPU, F0ZXR2_DICPU, F0ZY93_DICPU, F0ZZ13_DICPU, F0ZZL6_DICPU, F0ZZR9_DICPU, F1A3B8_DICPU, F1A3F7_DICPU, F1A495_DICPU, F1A4E1_DICPU, F1A4I3_DICPU, F1A4S1_DICPU, F1A5A3_DICPU, F1A5F2_DICPU -> Mixed, incl. Structural constituent of chromatin, and Histone methylation
F0Z6Q6_DICPU, F0Z792_DICPU, F0Z7I5_DICPU, F0Z7N7_DICPU, F0Z983_DICPU, F0Z9J6_DICPU, F0Z9W1_DICPU, F0Z9W9_DICPU, F0ZA15_DICPU, F0ZA16_DICPU, F0ZA85_DICPU, F0ZB33_DICPU, F0ZBB1_DICPU, F0ZBU6_DICPU, F0ZCQ0_DICPU, F0ZD18_DICPU, F0ZEK7_DICPU, F0ZF98_DICPU, F0ZFJ0_DICPU, F0ZFZ0_DICPU, F0ZGZ5_DICPU, F0ZH51_DICPU, F0ZHN6_DICPU, F0ZJ00_DICPU, F0ZJT4_DICPU, F0ZKL8_DICPU, F0ZKN7_DICPU, F0ZM03_DICPU, F0ZMH8_DICPU, F0ZMP1_DICPU, F0ZQB3_DICPU, F0ZRR7_DICPU, F0ZS48_DICPU, F0ZTU7_DICPU, F0ZUF8_DICPU, F0ZVI4_DICPU, F0ZVZ3_DICPU, F0ZWW7_DICPU, F0ZX54_DICPU, F0ZXD4_DICPU, F0ZXR2_DICPU, F0ZZ13_DICPU, F0ZZL6_DICPU, F0ZZR9_DICPU, F1A3B8_DICPU, F1A3F7_DICPU, F1A495_DICPU, F1A4E1_DICPU, F1A4I3_DICPU, F1A4S1_DICPU, F1A5A3_DICPU, F1A5F2_DICPU -> Mixed, incl. Structural constituent of chromatin, and Histone lysine methylation
F0Z7I5_DICPU, F0Z9J6_DICPU, F0Z9W1_DICPU, F0Z9W9_DICPU, F0ZA15_DICPU, F0ZA16_DICPU, F0ZA85_DICPU, F0ZB33_DICPU, F0ZBB1_DICPU, F0ZBU6_DICPU, F0ZCQ0_DICPU, F0ZEK7_DICPU, F0ZFJ0_DICPU, F0ZFZ0_DICPU, F0ZGZ5_DICPU, F0ZJ00_DICPU, F0ZJT4_DICPU, F0ZKL8_DICPU, F0ZKN7_DICPU, F0ZM03_DICPU, F0ZMH8_DICPU, F0ZMP1_DICPU, F0ZQB3_DICPU, F0ZS48_DICPU, F0ZTU7_DICPU, F0ZUF8_DICPU, F0ZVI4_DICPU, F0ZWW7_DICPU, F0ZX54_DICPU, F0ZXD4_DICPU, F0ZXR2_DICPU, F0ZZ13_DICPU, F0ZZL6_DICPU, F0ZZR9_DICPU, F1A3F7_DICPU, F1A4E1_DICPU, F1A4I3_DICPU, F1A4S1_DICPU, F1A5A3_DICPU, F1A5F2_DICPU -> Structural constituent of chromatin, and Histone lysine methylation
F0Z7I5_DICPU, F0Z9J6_DICPU, F0Z9W1_DICPU, F0ZA15_DICPU, F0ZA16_DICPU, F0ZA85_DICPU, F0ZB33_DICPU, F0ZBB1_DICPU, F0ZBU6_DICPU, F0ZCQ0_DICPU, F0ZEK7_DICPU, F0ZFJ0_DICPU, F0ZFZ0_DICPU, F0ZGZ5_DICPU, F0ZJ00_DICPU, F0ZJT4_DICPU, F0ZKN7_DICPU, F0ZM03_DICPU, F0ZQB3_DICPU, F0ZTU7_DICPU, F0ZUF8_DICPU, F0ZVI4_DICPU, F0ZWW7_DICPU, F0ZX54_DICPU, F0ZXR2_DICPU, F0ZZ13_DICPU, F0ZZR9_DICPU, F1A4E1_DICPU, F1A4I3_DICPU, F1A4S1_DICPU, F1A5F2_DICPU -> Structural constituent of chromatin, and PKMTs methylate histone lysines
F0ZA15_DICPU, F0ZA16_DICPU, F0ZB33_DICPU, F0ZBB1_DICPU, F0ZBU6_DICPU, F0ZCQ0_DICPU, F0ZEK7_DICPU, F0ZFJ0_DICPU, F0ZFZ0_DICPU, F0ZGZ5_DICPU, F0ZKN7_DICPU, F0ZM03_DICPU, F0ZUF8_DICPU, F0ZVI4_DICPU, F0ZWW7_DICPU, F0ZXR2_DICPU, F0ZZ13_DICPU, F0ZZR9_DICPU, F1A4E1_DICPU, F1A4S1_DICPU, F1A5F2_DICPU -> Nucleosome, and PKMTs methylate histone lysines
F0ZA15_DICPU, F0ZA16_DICPU, F0ZB33_DICPU, F0ZEK7_DICPU, F0ZFJ0_DICPU, F0ZKN7_DICPU, F0ZM03_DICPU, F0ZUF8_DICPU, F0ZWW7_DICPU, F0ZZ13_DICPU, F0ZZR9_DICPU, F1A4E1_DICPU, F1A4S1_DICPU, F1A5F2_DICPU -> Nucleosome, and Nucleosome assembly protein (NAP)
F0ZA15_DICPU, F0ZA16_DICPU, F0ZKN7_DICPU, F0ZM03_DICPU, F0ZUF8_DICPU, F0ZZ13_DICPU, F1A4S1_DICPU, F1A5F2_DICPU -> Histone H2A/H2B/H3, and Nucleosome assembly protein (NAP)
F0ZBB1_DICPU, F0ZBU6_DICPU, F0ZFZ0_DICPU, F0ZGZ5_DICPU, F0ZVI4_DICPU -> Histone H3-K4 methylation, and PKMTs methylate histone lysines
F0Z7I5_DICPU, F0Z9J6_DICPU, F0Z9W1_DICPU, F0ZJT4_DICPU, F0ZQB3_DICPU -> HATs acetylate histones, and Histone H3
F0Z9W9_DICPU, F0ZKL8_DICPU, F0ZMH8_DICPU, F0ZMP1_DICPU, F0ZZL6_DICPU, F1A5A3_DICPU -> Lysine degradation
F0Z6Q6_DICPU, F0Z792_DICPU, F0Z7N7_DICPU, F0Z983_DICPU, F0ZD18_DICPU, F0ZF98_DICPU, F0ZH51_DICPU, F0ZRR7_DICPU, F0ZVZ3_DICPU, F1A3B8_DICPU, F1A495_DICPU -> Mixed, incl. Sir2 family, and Histone acetyltransferase activity
F0Z8U7_DICPU, F0ZBR0_DICPU, F0ZGH0_DICPU, F0ZQU0_DICPU, F1A291_DICPU, F1A2H8_DICPU -> Mixed, incl. Stealth protein CR4, conserved region 4, and Horizontally Transferred TransMembrane Domain
F0Z792_DICPU, F0Z7N7_DICPU, F0Z983_DICPU, F0ZRR7_DICPU, F1A495_DICPU -> Mixed, incl. NAD-dependent protein deacetylase activity, and FG-GAP repeat
F0ZD18_DICPU, F0ZF98_DICPU, F0ZH51_DICPU, F0ZVZ3_DICPU, F1A3B8_DICPU -> Mixed, incl. ISWI-type complex, and SWIRM domain
F0ZAT8_DICPU, F0ZF82_DICPU, F0ZJ25_DICPU, F0ZSY5_DICPU, F0ZY93_DICPU -> Mixed, incl. NET domain, and Enhancer of polycomb-like
F0Z987_DICPU, F0ZAG3_DICPU, F0ZB73_DICPU, F0ZC46_DICPU, F0ZCD7_DICPU, F0ZDT2_DICPU, F0ZEV8_DICPU, F0ZFE1_DICPU, F0ZGL4_DICPU, F0ZGT2_DICPU, F0ZGU6_DICPU, F0ZGV4_DICPU, F0ZI72_DICPU, F0ZI73_DICPU, F0ZJ68_DICPU, F0ZJE8_DICPU, F0ZJI8_DICPU, F0ZJJ3_DICPU, F0ZKG6_DICPU, F0ZLH2_DICPU, F0ZML0_DICPU, F0ZNF5_DICPU, F0ZQD8_DICPU, F0ZQN1_DICPU, F0ZQX2_DICPU, F0ZR20_DICPU, F0ZR48_DICPU, F0ZSS9_DICPU, F0ZT48_DICPU, F0ZV85_DICPU, F0ZV99_DICPU, F0ZVL6_DICPU, F0ZX80_DICPU, F0ZY42_DICPU, F0ZY52_DICPU, F0ZYI7_DICPU, F0ZZJ9_DICPU, F1A135_DICPU, F1A199_DICPU, F1A4B7_DICPU, F1A4L2_DICPU, F1A4Z8_DICPU, F1A5J1_DICPU, F1A5M0_DICPU -> ATP-dependent chromatin remodeler activity, and INO80-type complex
F0ZAG3_DICPU, F0ZC46_DICPU, F0ZDT2_DICPU, F0ZEV8_DICPU, F0ZGT2_DICPU, F0ZGU6_DICPU, F0ZGV4_DICPU, F0ZJ68_DICPU, F0ZJE8_DICPU, F0ZJI8_DICPU, F0ZJJ3_DICPU, F0ZML0_DICPU, F0ZNF5_DICPU, F0ZQD8_DICPU, F0ZQN1_DICPU, F0ZR20_DICPU, F0ZSS9_DICPU, F0ZT48_DICPU, F0ZV85_DICPU, F0ZV99_DICPU, F0ZVL6_DICPU, F0ZX80_DICPU, F0ZY52_DICPU, F1A135_DICPU, F1A4B7_DICPU, F1A5J1_DICPU, F1A5M0_DICPU -> Mixed, incl. INO80-type complex, and NuA4 histone acetyltransferase complex
F0ZC46_DICPU, F0ZEV8_DICPU, F0ZGT2_DICPU, F0ZGV4_DICPU, F0ZJE8_DICPU, F0ZJJ3_DICPU, F0ZML0_DICPU, F0ZQD8_DICPU, F0ZQN1_DICPU, F0ZR20_DICPU, F0ZT48_DICPU, F0ZV99_DICPU, F0ZVL6_DICPU, F0ZX80_DICPU, F1A135_DICPU, F1A5J1_DICPU, F1A5M0_DICPU -> INO80-type complex, and Seipin family
